S-adenosyl-L-methionine biosynthesis in Pseudomonas lini

Class: Amino-acid biosynthesis. Proteins placed by automatic annotation (unreviewed entries).

Sub-pathway: S-adenosyl-L-methionine from L-methionine
Step 1 of 1: methionine adenosyltransferase (EC 2.5.1.6). Genes: metK (SAMN04490191_1518, A0A0J6HBJ7)
  L-methionine + ATP + H2O = S-adenosyl-L-methionine + phosphate + diphosphate [RHEA:21080]
